Organism: Shewanella insulae. Proteins placed by automatic annotation (unreviewed entries).

Sub-pathway: dimethylallyl diphosphate from (2E)-4-hydroxy-3-methylbutenyl diphosphate
Step 1 of 1: 4-hydroxy-3-methylbut-2-enyl diphosphate reductase (EC 1.17.7.4). Genes: ispH (GNT65_05295, A0A6L7HVR6)
  isopentenyl diphosphate + 2 oxidized [2Fe-2S]-[ferredoxin] + H2O = (2E)-4-hydroxy-3-methylbut-2-enyl diphosphate + 2 reduced [2Fe-2S]-[ferredoxin] + 2 H(+) [RHEA:24488]
  dimethylallyl diphosphate + 2 oxidized [2Fe-2S]-[ferredoxin] + H2O = (2E)-4-hydroxy-3-methylbut-2-enyl diphosphate + 2 reduced [2Fe-2S]-[ferredoxin] + 2 H(+) [RHEA:24825]

Pathway: dimethylallyl diphosphate biosynthesis (isoprenoid biosynthesis) in Shewanella insulae.
